EMBL GEMs Bacillus oceanisediminis 2691: Fatty acid activation
Organism: Bacillus oceanisediminis 2691
4 reactions and 7 genes.
The model file names no subsystems; reactions are grouped by the subsystem or pathway that their identifiers have in BiGG, VMH, KEGG or MetaCyc, so a group may be only a fragment of its pathway.

reaction | equation | compartment | EC | gene rule | PMID
Fatty acid  CoA ligase  hexadecanoate | ATP + CoA + Hexadecanoate (n-C16:0) → AMP + Palmitoyl-CoA (n-C16:0CoA) + Diphosphate | cytosol | 6.2.1.3 | WP_019379839.1 or WP_019381311.1 or WP_019381438.1 or WP_019382463.1 or WP_019382494.1 or WP_019382531.1 or WP_019383258.1 | -
Fatty acid  CoA ligase  hexadecenoate | ATP + CoA + Hexadecenoate (n-C16:1) → AMP + Hexadecenoyl-CoA (n-C16:1CoA) + Diphosphate | cytosol | - | WP_019379839.1 or WP_019381311.1 or WP_019381438.1 or WP_019383258.1 | -
Fatty acid  CoA ligase  octadecenoate | ATP + CoA + Octadecenoate (n-C18:1) → AMP + Octadecenoyl-CoA (n-C18:1CoA) + Diphosphate | cytosol | - | WP_019379839.1 or WP_019381311.1 or WP_019381438.1 or WP_019383258.1 | -
Fatty-acid--CoA ligase (octanoate) | ATP + CoA + Octanoate (n-C8:0) → AMP + Octanoyl-CoA (n-C8:0CoA) + Diphosphate | cytosol | 6.2.1.3 | WP_019382531.1 | -